# Glycolysis / Gluconeogenesis - Molothrus ater (brown-headed cowbird)
KEGG pathway mate00010
Organism: Molothrus ater (brown-headed cowbird) (Eukaryotes > Animals > Birds > Passeriformes)
Projected from a reference pathway through KEGG orthologs, so not all of it need apply to this organism.
Only part of this genome's gene assignments is listed here.
Class: Metabolism > Carbohydrate metabolism

## Gluconeogenesis, oxaloacetate => fructose-6P (module M00003, complete in this genome)
1. Oxaloacetate => Phosphoenolpyruvate. GTP + Oxaloacetate <=> GDP + Phosphoenolpyruvate + CO2 (R00431, EC 4.1.1.32). Catalysed by phosphoenolpyruvate carboxykinase (GTP): PCK1 (118694503). Alternatively: ITP + Oxaloacetate <=> IDP + Phosphoenolpyruvate + CO2 (R00726, EC 4.1.1.32). Catalysed by phosphoenolpyruvate carboxykinase (GTP): PCK1.
2. Phosphoenolpyruvate <=> 2-Phospho-D-glycerate. Reaction R00658.
3. 2-Phospho-D-glycerate <=> 3-Phospho-D-glycerate (R01518, EC 5.4.2.11). Catalysed by 2,3-bisphosphoglycerate-dependent phosphoglycerate mutase: PGAM1 (118688135); bisphosphoglycerate/phosphoglycerate mutase: BPGM (118698154).
4. 3-Phospho-D-glycerate <=> 3-Phospho-D-glyceroyl phosphate. ATP + 3-Phospho-D-glycerate <=> ADP + 3-Phospho-D-glyceroyl phosphate (R01512, EC 2.7.2.3). Catalysed by phosphoglycerate kinase: PGK1 (118698628).
5. 3-Phospho-D-glyceroyl phosphate <=> D-Glyceraldehyde 3-phosphate. D-Glyceraldehyde 3-phosphate + Orthophosphate + NAD+ <=> 3-Phospho-D-glyceroyl phosphate + NADH + H+ (R01061, EC 1.2.1.12). Catalysed by glyceraldehyde 3-phosphate dehydrogenase (phosphorylating): GAPDH (118691232).
6. D-Glyceraldehyde 3-phosphate <=> Glycerone phosphate (R01015, EC 5.3.1.1). Catalysed by triosephosphate isomerase (TIM): TPI1 (118700037).
7. Glycerone phosphate + D-Glyceraldehyde 3-phosphate <=> D-Fructose 1,6-bisphosphate. D-Fructose 1,6-bisphosphate <=> Glycerone phosphate + D-Glyceraldehyde 3-phosphate (R01068, EC 4.1.2.13). Catalysed by fructose-bisphosphate aldolase, class I: ALDOC (118694128), ALDOB (118699381).
8. D-Fructose 1,6-bisphosphate => D-Fructose 6-phosphate. Reaction R00762.

## Pyruvate oxidation, pyruvate => acetyl-CoA (module M00307, complete in this genome)
1. Pyruvate + Thiamin diphosphate => 2-(alpha-Hydroxyethyl)thiamine diphosphate. Pyruvate + Thiamin diphosphate <=> 2-(alpha-Hydroxyethyl)thiamine diphosphate + CO2 (R00014, EC 1.2.4.1). Catalysed by pyruvate dehydrogenase E1 component subunit alpha: PDHA1 (118687559); pyruvate dehydrogenase E1 component subunit beta: PDHB (118691894).
2. 2-(alpha-Hydroxyethyl)thiamine diphosphate + Enzyme N6-(lipoyl)lysine <=> [Dihydrolipoyllysine-residue acetyltransferase] S-acetyldihydrolipoyllysine + Thiamin diphosphate (R03270, EC 1.2.4.1). Catalysed by pyruvate dehydrogenase E1 component subunit alpha: PDHA1; pyruvate dehydrogenase E1 component subunit beta: PDHB.
3. [Dihydrolipoyllysine-residue acetyltransferase] S-acetyldihydrolipoyllysine <=> Acetyl-CoA + Enzyme N6-(dihydrolipoyl)lysine. Acetyl-CoA + Enzyme N6-(dihydrolipoyl)lysine <=> CoA + [Dihydrolipoyllysine-residue acetyltransferase] S-acetyldihydrolipoyllysine (R02569, EC 2.3.1.12). Catalysed by pyruvate dehydrogenase E2 component (dihydrolipoyllysine-residue acetyltransferase): DLAT (118700398).
* Alternative to steps 1-3: Pyruvate => Acetyl-CoA. Pyruvate + CoA + NAD+ <=> Acetyl-CoA + CO2 + NADH + H+ (R00209, EC 1.2.1.104). Catalysed by pyruvate dehydrogenase E1 component subunit alpha: PDHA1; pyruvate dehydrogenase E1 component subunit beta: PDHB; dihydrolipoyl dehydrogenase: DLD (118697857); pyruvate dehydrogenase E2 component (dihydrolipoyllysine-residue acetyltransferase): DLAT.
4. Enzyme N6-(dihydrolipoyl)lysine <=> Enzyme N6-(lipoyl)lysine. Enzyme N6-(dihydrolipoyl)lysine + NAD+ <=> Enzyme N6-(lipoyl)lysine + NADH + H+ (R07618, EC 1.8.1.4). Catalysed by dihydrolipoyl dehydrogenase: DLD.

## Glycolysis (Embden-Meyerhof pathway), glucose => pyruvate (module M00001, partly present)
1. alpha-D-Glucose => alpha-D-Glucose 6-phosphate. ATP + alpha-D-Glucose <=> ADP + alpha-D-Glucose 6-phosphate (R01786, EC 2.7.1.1, 2.7.1.2). Catalysed by hexokinase: HK1 (118688038), 118688348, 118695209; glucokinase: GCK (118695217).
2. alpha-D-Glucose 6-phosphate <=> D-Fructose 6-phosphate. Reaction R13199.
3. D-Fructose 6-phosphate => D-Fructose 1,6-bisphosphate. ATP + D-Fructose 6-phosphate <=> ADP + D-Fructose 1,6-bisphosphate (R00756, EC 2.7.1.11). Catalysed by 6-phosphofructokinase 1: PFKL (118690075), PFKM (118697331), PFKP (118701810).
4. D-Fructose 1,6-bisphosphate <=> Glycerone phosphate + D-Glyceraldehyde 3-phosphate. Reaction R01068 (ALDOC, ALDOB), as in step 7 of module M00003.
5. Glycerone phosphate <=> D-Glyceraldehyde 3-phosphate. Reaction R01015 (TPI1), as in step 6 of module M00003.
6. D-Glyceraldehyde 3-phosphate <=> 3-Phospho-D-glyceroyl phosphate. Reaction R01061 (GAPDH), as in step 5 of module M00003.
7. 3-Phospho-D-glyceroyl phosphate <=> 3-Phospho-D-glycerate. Reaction R01512 (PGK1), as in step 4 of module M00003.
8. 3-Phospho-D-glycerate <=> 2-Phospho-D-glycerate. Reaction R01518 (PGAM1, BPGM), as in step 3 of module M00003.
9. 2-Phospho-D-glycerate <=> Phosphoenolpyruvate. Reaction R00658.
10. Phosphoenolpyruvate => Pyruvate. ATP + Pyruvate <=> ADP + Phosphoenolpyruvate (R00200, EC 2.7.1.40). Catalysed by pyruvate kinase: PKM (118690911).

## Further reactions
* alpha-D-Glucose <=> beta-D-Glucose (R01602, EC 5.1.3.3). Catalysed by aldose 1-epimerase: GALM (118684686).
* beta-D-Glucose => beta-D-Glucose 6-phosphate. ATP + beta-D-Glucose <=> ADP + beta-D-Glucose 6-phosphate (R01600, EC 2.7.1.1, 2.7.1.2). Catalysed by hexokinase: HK1, 118688348, 118695209; glucokinase: GCK.
* alpha-D-Glucose 6-phosphate => alpha-D-Glucose. alpha-D-Glucose 6-phosphate + H2O <=> alpha-D-Glucose + Orthophosphate (R01788, EC 3.1.3.9). Catalysed by glucose-6-phosphatase: G6PC2 (118689021), G6PC1 (118696749).
* 3-Phospho-D-glyceroyl phosphate <=> 2,3-Bisphospho-D-glycerate (R01662, EC 5.4.2.4). Catalysed by bisphosphoglycerate/phosphoglycerate mutase: BPGM.
* 2,3-Bisphospho-D-glycerate <=> 3-Phospho-D-glycerate. 2,3-Bisphospho-D-glycerate + Protein histidine <=> 3-Phospho-D-glycerate + Protein N(tau)-phospho-L-histidine (R01516, EC 5.4.2.11). Catalysed by bisphosphoglycerate/phosphoglycerate mutase: BPGM.
* 2,3-Bisphospho-D-glycerate => 2-Phospho-D-glycerate. 2,3-Bisphospho-D-glycerate + H2O <=> 2-Phospho-D-glycerate + Orthophosphate (R09532, EC 3.1.3.80). Catalysed by multiple inositol-polyphosphate phosphatase / 2,3-bisphosphoglycerate 3-phosphatase: MINPP1 (118688276).
* Acetate => Acetyl-CoA. ATP + Acetate + CoA <=> AMP + Diphosphate + Acetyl-CoA (R00235, EC 6.2.1.1). Catalysed by acetyl-CoA synthetase: ACSS1 (118685661), 118687906, ACSS2 (118694562).
* Acetaldehyde <=> Acetate. Acetaldehyde + NAD+ + H2O <=> Acetate + NADH + H+ (R00710, EC 1.2.1.3). Catalysed by aldehyde dehydrogenase family 9 member A1: ALDH9A1 (118689377); aldehyde dehydrogenase family 7 member A1: ALDH7A1 (118699502).
* (S)-Lactate <=> Pyruvate. (S)-Lactate + NAD+ <=> Pyruvate + NADH + H+ (R00703, EC 1.1.1.27). Catalysed by L-lactate dehydrogenase: 118686944, LDHB (118700453).
* Ethanol <=> Acetaldehyde. Ethanol + NADP+ <=> Acetaldehyde + NADPH + H+ (R00746, EC 1.1.1.2). Catalysed by alcohol dehydrogenase (NADP+): AKR1A1 (118689567).
* Ethanol <=> Acetaldehyde. Ethanol + NAD+ <=> Acetaldehyde + NADH + H+ (R00754, EC 1.1.1.1). Catalysed by S-(hydroxymethyl)glutathione dehydrogenase / alcohol dehydrogenase: 118686386.
* D-Glucose 1-phosphate <=> alpha-D-Glucose 6-phosphate (R00959, EC 5.4.2.2). Catalysed by phosphoglucomutase: PGM1 (118689499); phosphoglucomutase / phosphopentomutase: PGM2 (118686313).

## Modules complete in this genome
* Gluconeogenesis, oxaloacetate => fructose-6P (M00003)
* Pyruvate oxidation, pyruvate => acetyl-CoA (M00307)
